Protein translocation > chloroplast > inner envelope Sec2 post-import insertion system > component SecE2
Oryza alta, MapMan bin assignment (PLAZA 5.0)

Identifier: 23.1.4.3
Parent bin: Protein translocation > chloroplast > inner envelope Sec2 post-import insertion system

Genes assigned to this bin (1):
- GWHGAZTO098090
